Dimethylallyl diphosphate biosynthesis in Aspergillus puulaauensis

Class: Isoprenoid biosynthesis. Proteins placed by automatic annotation (unreviewed entries).

Sub-pathway: dimethylallyl diphosphate from isopentenyl diphosphate
Step 1 of 1: isopentenyl-diphosphate Delta-isomerase (EC 5.3.3.2). Genes: IDI1 (APUU_11506A, A0A7R7XCS9)
  isopentenyl diphosphate = dimethylallyl diphosphate [RHEA:23284]
